Phosphatidylcholine biosynthesis in Vidua macroura

Class: Phospholipid metabolism. Proteins placed by automatic annotation (unreviewed entries).

Sub-pathway: phosphatidylcholine from phosphocholine
Step 1 of 2: choline-phosphate cytidylyltransferase (EC 2.7.7.15). Genes: Pcyt1a (VIDMAC_R03095, A0A852ED40), Pcyt1b (VIDMAC_R08283, A0A852EDV5)
  phosphocholine + CTP + H(+) = CDP-choline + diphosphate [RHEA:18997]

Not placed at a step:
Member. Genes: Pemt (VIDMAC_R12770, A0A852E1I5)
  1,2-di-(9Z,12Z-octadecadienoyl)-sn-glycero-3-phosphoethanolamine + S-adenosyl-L-methionine = 1,2-di-(9Z,12Z-octadecadienoyl)-sn-glycero-3-phospho-N-methylethanolamine + S-adenosyl-L-homocysteine + H(+) [RHEA:70739]
  1,2-di-(9Z,12Z-octadecadienoyl)-sn-glycero-3-phospho-N-methylethanolamine + S-adenosyl-L-methionine = 1,2-di-(9Z,12Z-octadecadienoyl)-sn-glycero-3-phospho-N,N-dimethylethanolamine + S-adenosyl-L-homocysteine + H(+) [RHEA:70743]
  1,2-di-(9Z,12Z,15Z-octadecatrienoyl)-sn-glycero-3-phospho-N,N-dimethylethanolamine + S-adenosyl-L-methionine = 1,2-di-(9Z,12Z,15Z-octadecatrienoyl)-sn-glycero-3-phosphocholine + S-adenosyl-L-homocysteine + H(+) [RHEA:70759]
  1-hexadecanoyl-2-(4Z,7Z,10Z,13Z,16Z,19Z-docosahexaenoyl)-sn-glycero-3-phospho-N-methylethanolamine + S-adenosyl-L-methionine = 1-hexadecanoyl-2-(4Z,7Z,10Z,13Z,16Z,19Z-docosahexaenoyl)-sn-glycero-3-phospho-N,N-dimethylethanolamine + S-adenosyl-L-homocysteine + H(+) [RHEA:70767]
  1,2-di-(9Z,12Z-octadecadienoyl)-sn-glycero-3-phospho-N,N-dimethylethanolamine + S-adenosyl-L-methionine = 1,2-di-(9Z,12Z-octadecadienoyl)-sn-glycero-3-phosphocholine + S-adenosyl-L-homocysteine + H(+) [RHEA:70747]
  1,2-di-(9Z-octadecenoyl)-sn-glycero-3-phosphoethanolamine + S-adenosyl-L-methionine = 1,2-di-(9Z-octadecenoyl)-sn-glycero-3-phospho-N-methylethanolamine + S-adenosyl-L-homocysteine + H(+) [RHEA:70619]
  1,2-di-(9Z,12Z,15Z-octadecatrienoyl)-sn-glycero-3-phospho-N-methylethanolamine + S-adenosyl-L-methionine = 1,2-di-(9Z,12Z,15Z-octadecatrienoyl)-sn-glycero-3-phospho-N,N-dimethylethanolamine + S-adenosyl-L-homocysteine + H(+) [RHEA:70755]
  1,2-di-(9Z-octadecenoyl)-sn-glycero-3-phospho-N-methylethanolamine + S-adenosyl-L-methionine = 1,2-di-(9Z-octadecenoyl)-sn-glycero-3-phospho-N,N-dimethylethanolamine + S-adenosyl-L-homocysteine + H(+) [RHEA:46112]
  1,2-di-(9Z,12Z,15Z-octadecatrienoyl)-sn-glycero-3-phosphoethanolamine + S-adenosyl-L-methionine = 1,2-di-(9Z,12Z,15Z-octadecatrienoyl)-sn-glycero-3-phospho-N-methylethanolamine + S-adenosyl-L-homocysteine + H(+) [RHEA:70751]
  1,2-di-(9Z-octadecenoyl)-sn-glycero-3-phospho-N,N-dimethylethanolamine + S-adenosyl-L-methionine = 1,2-di-(9Z-octadecenoyl)-sn-glycero-3-phosphocholine + S-adenosyl-L-homocysteine + H(+) [RHEA:70623]
  1-hexadecanoyl-2-(4Z,7Z,10Z,13Z,16Z,19Z-docosahexaenoyl)-sn-glycero-3-phosphoethanolamine + S-adenosyl-L-methionine = 1-hexadecanoyl-2-(4Z,7Z,10Z,13Z,16Z,19Z-docosahexaenoyl)-sn-glycero-3-phospho-N-methylethanolamine + S-adenosyl-L-homocysteine + H(+) [RHEA:70763]
  1-hexadecanoyl-2-(4Z,7Z,10Z,13Z,16Z,19Z-docosahexaenoyl)-sn-glycero-3-phospho-N,N-dimethylethanolamine + S-adenosyl-L-methionine = 1-hexadecanoyl-2-(4Z,7Z,10Z,13Z,16Z,19Z-docosahexaenoyl)-sn-glycero-3-phosphocholine + S-adenosyl-L-homocysteine + H(+) [RHEA:70771]
